MapMan bin: Protein homeostasis > ubiquitin-proteasome system > membrane-associated protein degradation > lipid droplet-associated protein degradation (LDAD)
Species: Amborella trichopoda
Database: MapMan bin assignment (PLAZA 5.0)
Identifier: 19.2.4.4
Parent bin: Protein homeostasis > ubiquitin-proteasome system > membrane-associated protein degradation
Child terms with annotated genes: Protein homeostasis > ubiquitin-proteasome system > membrane-associated protein degradation > lipid droplet-associated protein degradation (LDAD) > substrate-to-CDC48 bridging factor (PUX10) (1)

Protein homeostasis > ubiquitin-proteasome system > membrane-associated protein degradation > lipid droplet-associated protein degradation (LDAD) > substrate-to-CDC48 bridging factor (PUX10) (1):
- ATR0772G173
